Pathway: Amino sugar and nucleotide sugar metabolism - Diaphorobacter aerolatus
KEGG pathway daer00520
Organism: Diaphorobacter aerolatus (Prokaryotes > Bacteria > Betaproteobacteria > Diaphorobacter)
Derived from the reference map by orthology, which does not show that the pathway is active here.
Class: Metabolism > Glycan biosynthesis and metabolism

[GDP-Man biosynthesis, Fru-6P => GDP-Man (module M01000, complete in this genome)]
1. D-Fructose 6-phosphate <=> D-Mannose 6-phosphate. D-Mannose 6-phosphate <=> D-Fructose 6-phosphate (R00772, EC 5.3.1.8). Catalysed by mannose-1-phosphate guanylyltransferase / mannose-6-phosphate isomerase: H9K75_08335.
2. D-Mannose 6-phosphate <=> D-Mannose 1-phosphate (R01818, EC 5.4.2.8). Catalysed by phosphomannomutase: H9K75_03390.
3. D-Mannose 1-phosphate <=> GDP-mannose. GTP + D-Mannose 1-phosphate <=> Diphosphate + GDP-mannose (R00885, EC 2.7.7.13). Catalysed by mannose-1-phosphate guanylyltransferase / mannose-6-phosphate isomerase: H9K75_08335.

[UDP-MurNAc biosynthesis, Fru-6P => UDP-MurNAc (module M00995, partly present)]
1. D-Fructose 6-phosphate => D-Glucosamine 6-phosphate. Reaction R00768. No gene is listed for this step.
2. D-Glucosamine 6-phosphate <=> alpha-D-Glucosamine 1-phosphate. Reaction R02060. No gene is listed for this step.
3. alpha-D-Glucosamine 1-phosphate => N-Acetyl-alpha-D-glucosamine 1-phosphate. Acetyl-CoA + alpha-D-Glucosamine 1-phosphate <=> CoA + N-Acetyl-alpha-D-glucosamine 1-phosphate (R05332, EC 2.3.1.157). Catalysed by bifunctional UDP-N-acetylglucosamine pyrophosphorylase / glucosamine-1-phosphate N-acetyltransferase: glmU (H9K75_08650).
4. N-Acetyl-alpha-D-glucosamine 1-phosphate => UDP-N-acetyl-alpha-D-glucosamine. UTP + N-Acetyl-alpha-D-glucosamine 1-phosphate <=> Diphosphate + UDP-N-acetyl-alpha-D-glucosamine (R00416, EC 2.7.7.23). Catalysed by bifunctional UDP-N-acetylglucosamine pyrophosphorylase / glucosamine-1-phosphate N-acetyltransferase: glmU.
5. UDP-N-acetyl-alpha-D-glucosamine => UDP-N-acetyl-3-(1-carboxyvinyl)-D-glucosamine. Phosphoenolpyruvate + UDP-N-acetyl-alpha-D-glucosamine <=> UDP-N-acetyl-3-(1-carboxyvinyl)-D-glucosamine + Orthophosphate (R00660, EC 2.5.1.7). Catalysed by UDP-N-acetylglucosamine 1-carboxyvinyltransferase: H9K75_11185.
6. UDP-N-acetyl-3-(1-carboxyvinyl)-D-glucosamine => UDP-N-acetylmuramate. UDP-N-acetylmuramate + NAD+ <=> UDP-N-acetyl-3-(1-carboxyvinyl)-D-glucosamine + NADH + H+ (R03191, EC 1.3.1.98). Catalysed by UDP-N-acetylmuramate dehydrogenase: murB (H9K75_04285). Alternatively: UDP-N-acetylmuramate + NADP+ <=> UDP-N-acetyl-3-(1-carboxyvinyl)-D-glucosamine + NADPH + H+ (R03192, EC 1.3.1.98). Catalysed by UDP-N-acetylmuramate dehydrogenase: murB.

[UDP-MurNAc biosynthesis, anhMurNAc => UDP-MurNAc (module M00996, partly present)]
1. 1,6-Anhydro-N-acetyl-beta-muramate => N-Acetylmuramic acid 6-phosphate. ATP + 1,6-Anhydro-N-acetyl-beta-muramate + H2O <=> ADP + N-Acetylmuramic acid 6-phosphate (R12755, EC 2.7.1.170). Catalysed by anhydro-N-acetylmuramic acid kinase: H9K75_08675.
2. N-Acetylmuramic acid 6-phosphate => N-Acetylmuramate. Reaction R11785. No gene is listed for this step.
3. N-Acetylmuramate => N-Acetylmuramic acid alpha-1-phosphate. N-Acetylmuramate + ATP <=> N-Acetylmuramic acid alpha-1-phosphate + ADP (R11024, EC 2.7.1.221). Catalysed by N-acetylmuramate 1-kinase: H9K75_13685.
4. N-Acetylmuramic acid alpha-1-phosphate => UDP-N-acetylmuramate. N-Acetylmuramic acid alpha-1-phosphate + UTP <=> UDP-N-acetylmuramate + Diphosphate (R11025, EC 2.7.7.99). Catalysed by N-acetyl-alpha-D-muramate 1-phosphate uridylyltransferase: H9K75_15065.

[UDP-Glc biosynthesis, Glc => UDP-Glc (module M00549, partly present)]
1. alpha-D-Glucose => alpha-D-Glucose 6-phosphate. ATP + alpha-D-Glucose <=> ADP + alpha-D-Glucose 6-phosphate (R01786, EC 2.7.1.2). Catalysed by glucokinase: H9K75_09270.
2. alpha-D-Glucose 6-phosphate <=> D-Glucose 1-phosphate. Reaction R00959. No gene is listed for this step.
3. D-Glucose 1-phosphate <=> UDP-glucose. UTP + D-Glucose 1-phosphate <=> Diphosphate + UDP-glucose (R00289, EC 2.7.7.9). Catalysed by UTP--glucose-1-phosphate uridylyltransferase: galU (H9K75_05855).

[Further reactions]
  UDP-glucose <=> UDP-alpha-D-galactose (R00291, EC 5.1.3.2). Catalysed by UDP-glucose 4-epimerase: galE (H9K75_07395).
  UDP-N-acetyl-alpha-D-glucosamine <=> UDP-N-acetyl-D-mannosamine (R00420, EC 5.1.3.14). Catalysed by UDP-N-acetylglucosamine 2-epimerase (non-hydrolysing): wecB (H9K75_00060).
  N-Acetyl-D-glucosamine => N-Acetyl-alpha-D-glucosamine 1-phosphate. N-Acetyl-D-glucosamine + ATP <=> N-Acetyl-alpha-D-glucosamine 1-phosphate + ADP (R08968, EC 2.7.1.162, 2.7.1.-). Catalysed by N-acetylmuramate 1-kinase: H9K75_13685.
  Chitobiose => N-Acetyl-D-glucosamine. Chitobiose + H2O <=> 2 N-Acetyl-D-glucosamine (R00022, EC 3.2.1.52). Catalysed by beta-N-acetylhexosaminidase: nagZ (H9K75_18060).
  D-Glucose 1-phosphate => dTDP-glucose. dTTP + D-Glucose 1-phosphate <=> Diphosphate + dTDP-glucose (R02328, EC 2.7.7.24). Catalysed by glucose-1-phosphate thymidylyltransferase: rfbA (H9K75_09010).
  D-Mannose => D-Mannose 6-phosphate. Protein N(pi)-phospho-L-histidine + D-Mannose <=> Protein histidine + D-Mannose 6-phosphate (R02630, EC 2.7.1.191). Catalysed by mannose PTS system EIIA component: H9K75_11620.

[Modules complete in this genome]
  GDP-Man biosynthesis, Fru-6P => GDP-Man (M01000)
